AGORA2 Enterococcus faecium ERR2221216: NAD metabolism
Organism: Enterococcus faecium ERR2221216
10 reactions and 8 genes.

reaction | equation | compartment | EC | gene rule | PMID
NAD Kinase | ATP + Nicotinamide adenine dinucleotide → ADP + proton + Nicotinamide adenine dinucleotide phosphate | cytosol | 2.7.1.23 | ERR2221216.contigs.RAST.CDS.501 | -
NAD kinase (dTTP) | dTTP + Nicotinamide adenine dinucleotide → dTDP + proton + Nicotinamide adenine dinucleotide phosphate | cytosol | 2.7.1.23 | ERR2221216.contigs.RAST.CDS.501 | -
NADH peroxidase | Hydrogen peroxide + proton + Nicotinamide adenine dinucleotide - reduced → 2 Water + Nicotinamide adenine dinucleotide | cytosol | - | ERR2221216.contigs.RAST.CDS.981 | -
Purine-Nucleoside Phosphorylase | hydrogenphosphate + N-Ribosylnicotinamide ⇌ proton + Nicotinamide + alpha-D-Ribose 1-phosphate | cytosol | 2.4.2.-, 2.4.2.1 | ERR2221216.contigs.RAST.CDS.1702 or ERR2221216.contigs.RAST.CDS.1703 | -
nicotinamidase | Water + Nicotinamide → Nicotinate + Ammonium | cytosol | 3.5.1.19 | ERR2221216.contigs.RAST.CDS.2050 | -
NAPRTase | proton + Nicotinate + 5-Phospho-alpha-D-ribose 1-diphosphate → Nicotinate D-ribonucleotide + Diphosphate | cytosol | 2.4.2.11 | ERR2221216.contigs.RAST.CDS.1260 | -
Nicotinate-Nucleotide Adenylyltransferase | ATP + proton + Nicotinate D-ribonucleotide → Deamino-NAD+ + Diphosphate | cytosol | 2.7.7.1, 2.7.7.18 | ERR2221216.contigs.RAST.CDS.601 | -
NAD synthase (nh3) | ATP + Deamino-NAD+ + Ammonium → AMP + proton + Nicotinamide adenine dinucleotide + Diphosphate | cytosol | 6.3.1.5, 6.3.5.1 | ERR2221216.contigs.RAST.CDS.1259 | -
Nicotinate-nucleotide dimethylbenzimidazole phosphoribosyltransferase | 5,6-Dimethylbenzimidazole + Nicotinate D-ribonucleotide → N1-(5-Phospho-alpha-D-ribosyl)-5,6-dimethylbenzimidazole + proton + Nicotinate | cytosol | 2.4.2.21 | - | -
nucleotide phosphatase | proton + Nicotinate + alpha-D-Ribose 1-phosphate ⇌ Nicotinate D-ribonucleoside + hydrogenphosphate | cytosol | 2.4.2.1 | ERR2221216.contigs.RAST.CDS.1702 or ERR2221216.contigs.RAST.CDS.1703 | -